Fatty acid biosynthesis - Spongiibacter sp. IMCC21906
KEGG pathway spoi00061
Organism: Spongiibacter sp. IMCC21906 (Prokaryotes > Bacteria > other Gammaproteobacteria > Spongiibacter)
Projected from a reference pathway through KEGG orthologs, so not all of it need apply to this organism.
Class: Metabolism > Lipid metabolism

[Fatty acid biosynthesis, elongation (module M00083, complete in this genome)]
1) Acetyl-[acyl-carrier protein] + Malonyl-[acyl-carrier protein] => Acetoacetyl-[acp]. Acetyl-[acyl-carrier protein] + Malonyl-[acyl-carrier protein] <=> Acetoacetyl-[acp] + CO2 + Acyl-carrier protein (R04355, EC 2.3.1.179, 2.3.1.41). Catalysed by 3-oxoacyl-[acyl-carrier-protein] synthase I: IMCC21906_00948; 3-oxoacyl-[acyl-carrier-protein] synthase II: IMCC21906_02155.
2) Acetoacetyl-[acp] <=> (3R)-3-Hydroxybutanoyl-[acyl-carrier protein]. (3R)-3-Hydroxybutanoyl-[acyl-carrier protein] + NADP+ <=> Acetoacetyl-[acp] + NADPH + H+ (R04533, EC 1.1.1.100). Catalysed by 3-oxoacyl-[acyl-carrier protein] reductase: IMCC21906_01559, IMCC21906_02345, IMCC21906_02157, IMCC21906_00984.
3) (3R)-3-Hydroxybutanoyl-[acyl-carrier protein] <=> But-2-enoyl-[acyl-carrier protein]. (3R)-3-Hydroxybutanoyl-[acyl-carrier protein] <=> But-2-enoyl-[acyl-carrier protein] + H2O (R04428, EC 4.2.1.59). Catalysed by 3-hydroxyacyl-[acyl-carrier protein] dehydratase / trans-2-decenoyl-[acyl-carrier protein] isomerase: IMCC21906_00949; 3-hydroxyacyl-[acyl-carrier-protein] dehydratase: IMCC21906_02632.
4) But-2-enoyl-[acyl-carrier protein] <=> Butyryl-[acp]. Butyryl-[acp] + NAD+ <=> But-2-enoyl-[acyl-carrier protein] + NADH + H+ (R04429, EC 1.3.1.9). Catalysed by enoyl-[acyl-carrier protein] reductase / trans-2-enoyl-CoA reductase (NAD+): IMCC21906_01538.
5) Butyryl-[acp] + Malonyl-[acyl-carrier protein] => 3-Oxohexanoyl-[acp]. Butyryl-[acp] + Malonyl-[acyl-carrier protein] <=> 3-Oxohexanoyl-[acp] + CO2 + Acyl-carrier protein (R04952, EC 2.3.1.179, 2.3.1.41). Catalysed by 3-oxoacyl-[acyl-carrier-protein] synthase I: IMCC21906_00948; 3-oxoacyl-[acyl-carrier-protein] synthase II: IMCC21906_02155.
6) 3-Oxohexanoyl-[acp] <=> (3R)-3-Hydroxyhexanoyl-[acyl-carrier protein]. (3R)-3-Hydroxyhexanoyl-[acyl-carrier protein] + NADP+ <=> 3-Oxohexanoyl-[acp] + NADPH + H+ (R04953, EC 1.1.1.100). Catalysed by 3-oxoacyl-[acyl-carrier protein] reductase: IMCC21906_01559, IMCC21906_02345, IMCC21906_02157, IMCC21906_00984.
7) (3R)-3-Hydroxyhexanoyl-[acyl-carrier protein] <=> trans-Hex-2-enoyl-[acp]. (3R)-3-Hydroxyhexanoyl-[acyl-carrier protein] <=> trans-Hex-2-enoyl-[acp] + H2O (R04954, EC 4.2.1.59). Catalysed by 3-hydroxyacyl-[acyl-carrier protein] dehydratase / trans-2-decenoyl-[acyl-carrier protein] isomerase: IMCC21906_00949; 3-hydroxyacyl-[acyl-carrier-protein] dehydratase: IMCC21906_02632.
8) trans-Hex-2-enoyl-[acp] <=> Hexanoyl-[acp]. Hexanoyl-[acp] + NAD+ <=> trans-Hex-2-enoyl-[acp] + NADH + H+ (R04955, EC 1.3.1.9). Catalysed by enoyl-[acyl-carrier protein] reductase / trans-2-enoyl-CoA reductase (NAD+): IMCC21906_01538.
9) Hexanoyl-[acp] + Malonyl-[acyl-carrier protein] => 3-Oxooctanoyl-[acp]. Hexanoyl-[acp] + Malonyl-[acyl-carrier protein] <=> 3-Oxooctanoyl-[acp] + CO2 + Acyl-carrier protein (R04957, EC 2.3.1.179, 2.3.1.41). Catalysed by 3-oxoacyl-[acyl-carrier-protein] synthase I: IMCC21906_00948; 3-oxoacyl-[acyl-carrier-protein] synthase II: IMCC21906_02155.
10) 3-Oxooctanoyl-[acp] <=> (3R)-3-Hydroxyoctanoyl-[acyl-carrier protein]. (3R)-3-Hydroxyoctanoyl-[acyl-carrier protein] + NADP+ <=> 3-Oxooctanoyl-[acp] + NADPH + H+ (R04536, EC 1.1.1.100). Catalysed by 3-oxoacyl-[acyl-carrier protein] reductase: IMCC21906_01559, IMCC21906_02345, IMCC21906_02157, IMCC21906_00984.
11) (3R)-3-Hydroxyoctanoyl-[acyl-carrier protein] <=> trans-Oct-2-enoyl-[acp]. (3R)-3-Hydroxyoctanoyl-[acyl-carrier protein] <=> trans-Oct-2-enoyl-[acp] + H2O (R04537, EC 4.2.1.59). Catalysed by 3-hydroxyacyl-[acyl-carrier protein] dehydratase / trans-2-decenoyl-[acyl-carrier protein] isomerase: IMCC21906_00949; 3-hydroxyacyl-[acyl-carrier-protein] dehydratase: IMCC21906_02632.
12) trans-Oct-2-enoyl-[acp] <=> Octanoyl-[acp]. Octanoyl-[acp] + NAD+ <=> trans-Oct-2-enoyl-[acp] + NADH + H+ (R04958, EC 1.3.1.9). Catalysed by enoyl-[acyl-carrier protein] reductase / trans-2-enoyl-CoA reductase (NAD+): IMCC21906_01538.
13) Octanoyl-[acp] + Malonyl-[acyl-carrier protein] => 3-Oxodecanoyl-[acp]. Octanoyl-[acp] + Malonyl-[acyl-carrier protein] <=> 3-Oxodecanoyl-[acp] + CO2 + Acyl-carrier protein (R04960, EC 2.3.1.179, 2.3.1.41). Catalysed by 3-oxoacyl-[acyl-carrier-protein] synthase I: IMCC21906_00948; 3-oxoacyl-[acyl-carrier-protein] synthase II: IMCC21906_02155.
14) 3-Oxodecanoyl-[acp] <=> (3R)-3-Hydroxydecanoyl-[acyl-carrier protein]. (3R)-3-Hydroxydecanoyl-[acyl-carrier protein] + NADP+ <=> 3-Oxodecanoyl-[acp] + NADPH (R04534, EC 1.1.1.100). Catalysed by 3-oxoacyl-[acyl-carrier protein] reductase: IMCC21906_01559, IMCC21906_02345, IMCC21906_02157, IMCC21906_00984.
15) (3R)-3-Hydroxydecanoyl-[acyl-carrier protein] <=> trans-Dec-2-enoyl-[acp]. (3R)-3-Hydroxydecanoyl-[acyl-carrier protein] <=> trans-Dec-2-enoyl-[acp] + H2O (R04535, EC 4.2.1.59). Catalysed by 3-hydroxyacyl-[acyl-carrier protein] dehydratase / trans-2-decenoyl-[acyl-carrier protein] isomerase: IMCC21906_00949; 3-hydroxyacyl-[acyl-carrier-protein] dehydratase: IMCC21906_02632.
16) trans-Dec-2-enoyl-[acp] <=> Decanoyl-[acp]. Decanoyl-[acp] + NAD+ <=> trans-Dec-2-enoyl-[acp] + NADH + H+ (R04961, EC 1.3.1.9). Catalysed by enoyl-[acyl-carrier protein] reductase / trans-2-enoyl-CoA reductase (NAD+): IMCC21906_01538.
17) Decanoyl-[acp] + Malonyl-[acyl-carrier protein] => 3-Oxododecanoyl-[acp]. Decanoyl-[acp] + Malonyl-[acyl-carrier protein] <=> 3-Oxododecanoyl-[acp] + CO2 + Acyl-carrier protein (R04963, EC 2.3.1.179, 2.3.1.41). Catalysed by 3-oxoacyl-[acyl-carrier-protein] synthase I: IMCC21906_00948; 3-oxoacyl-[acyl-carrier-protein] synthase II: IMCC21906_02155.
18) 3-Oxododecanoyl-[acp] <=> (3R)-3-Hydroxydodecanoyl-[acyl-carrier protein]. (3R)-3-Hydroxydodecanoyl-[acyl-carrier protein] + NADP+ <=> 3-Oxododecanoyl-[acp] + NADPH + H+ (R04964, EC 1.1.1.100). Catalysed by 3-oxoacyl-[acyl-carrier protein] reductase: IMCC21906_01559, IMCC21906_02345, IMCC21906_02157, IMCC21906_00984.
19) (3R)-3-Hydroxydodecanoyl-[acyl-carrier protein] <=> trans-Dodec-2-enoyl-[acp]. (3R)-3-Hydroxydodecanoyl-[acyl-carrier protein] <=> trans-Dodec-2-enoyl-[acp] + H2O (R04965, EC 4.2.1.59). Catalysed by 3-hydroxyacyl-[acyl-carrier protein] dehydratase / trans-2-decenoyl-[acyl-carrier protein] isomerase: IMCC21906_00949; 3-hydroxyacyl-[acyl-carrier-protein] dehydratase: IMCC21906_02632.
20) trans-Dodec-2-enoyl-[acp] <=> Dodecanoyl-[acyl-carrier protein]. Dodecanoyl-[acyl-carrier protein] + NAD+ <=> trans-Dodec-2-enoyl-[acp] + NADH + H+ (R04724, EC 1.3.1.9). Catalysed by enoyl-[acyl-carrier protein] reductase / trans-2-enoyl-CoA reductase (NAD+): IMCC21906_01538.
21) Dodecanoyl-[acyl-carrier protein] + Malonyl-[acyl-carrier protein] => 3-Oxotetradecanoyl-[acp]. Dodecanoyl-[acyl-carrier protein] + Malonyl-[acyl-carrier protein] <=> 3-Oxotetradecanoyl-[acp] + CO2 + Acyl-carrier protein (R04726, EC 2.3.1.179, 2.3.1.41). Catalysed by 3-oxoacyl-[acyl-carrier-protein] synthase I: IMCC21906_00948; 3-oxoacyl-[acyl-carrier-protein] synthase II: IMCC21906_02155.
22) 3-Oxotetradecanoyl-[acp] <=> (3R)-3-Hydroxytetradecanoyl-[acyl-carrier protein]. (3R)-3-Hydroxytetradecanoyl-[acyl-carrier protein] + NADP+ <=> 3-Oxotetradecanoyl-[acp] + NADPH + H+ (R04566, EC 1.1.1.100). Catalysed by 3-oxoacyl-[acyl-carrier protein] reductase: IMCC21906_01559, IMCC21906_02345, IMCC21906_02157, IMCC21906_00984.
23) (3R)-3-Hydroxytetradecanoyl-[acyl-carrier protein] <=> trans-Tetradec-2-enoyl-[acp]. (3R)-3-Hydroxytetradecanoyl-[acyl-carrier protein] <=> trans-Tetradec-2-enoyl-[acp] + H2O (R04568, EC 4.2.1.59). Catalysed by 3-hydroxyacyl-[acyl-carrier protein] dehydratase / trans-2-decenoyl-[acyl-carrier protein] isomerase: IMCC21906_00949; 3-hydroxyacyl-[acyl-carrier-protein] dehydratase: IMCC21906_02632.
24) trans-Tetradec-2-enoyl-[acp] <=> Tetradecanoyl-[acp]. Tetradecanoyl-[acp] + NAD+ <=> trans-Tetradec-2-enoyl-[acp] + NADH + H+ (R04966, EC 1.3.1.9). Catalysed by enoyl-[acyl-carrier protein] reductase / trans-2-enoyl-CoA reductase (NAD+): IMCC21906_01538.
25) Tetradecanoyl-[acp] + Malonyl-[acyl-carrier protein] => 3-Oxohexadecanoyl-[acp]. Tetradecanoyl-[acp] + Malonyl-[acyl-carrier protein] <=> 3-Oxohexadecanoyl-[acp] + CO2 + Acyl-carrier protein (R04968, EC 2.3.1.179, 2.3.1.41). Catalysed by 3-oxoacyl-[acyl-carrier-protein] synthase I: IMCC21906_00948; 3-oxoacyl-[acyl-carrier-protein] synthase II: IMCC21906_02155.
26) 3-Oxohexadecanoyl-[acp] <=> (3R)-3-Hydroxypalmitoyl-[acyl-carrier protein]. (3R)-3-Hydroxypalmitoyl-[acyl-carrier protein] + NADP+ <=> 3-Oxohexadecanoyl-[acp] + NADPH + H+ (R04543, EC 1.1.1.100). Catalysed by 3-oxoacyl-[acyl-carrier protein] reductase: IMCC21906_01559, IMCC21906_02345, IMCC21906_02157, IMCC21906_00984.
27) (3R)-3-Hydroxypalmitoyl-[acyl-carrier protein] <=> trans-Hexadec-2-enoyl-[acp]. (3R)-3-Hydroxypalmitoyl-[acyl-carrier protein] <=> trans-Hexadec-2-enoyl-[acp] + H2O (R04544, EC 4.2.1.59). Catalysed by 3-hydroxyacyl-[acyl-carrier protein] dehydratase / trans-2-decenoyl-[acyl-carrier protein] isomerase: IMCC21906_00949; 3-hydroxyacyl-[acyl-carrier-protein] dehydratase: IMCC21906_02632.
28) trans-Hexadec-2-enoyl-[acp] <=> Hexadecanoyl-[acp]. Hexadecanoyl-[acp] + NAD+ <=> trans-Hexadec-2-enoyl-[acp] + NADH + H+ (R04969, EC 1.3.1.9). Catalysed by enoyl-[acyl-carrier protein] reductase / trans-2-enoyl-CoA reductase (NAD+): IMCC21906_01538.

[Fatty acid biosynthesis, initiation (module M00082, complete in this genome)]
1) Acetyl-CoA <=> Malonyl-CoA. ATP + Acetyl-CoA + HCO3- <=> ADP + Orthophosphate + Malonyl-CoA (R00742, EC 6.4.1.2). Catalysed by acetyl-CoA carboxylase, biotin carboxylase subunit: IMCC21906_01323; acetyl-CoA carboxylase carboxyl transferase subunit alpha: IMCC21906_02627; acetyl-CoA carboxylase carboxyl transferase subunit beta: IMCC21906_02298; acetyl-CoA carboxylase biotin carboxyl carrier protein: IMCC21906_01324.
2) Malonyl-CoA => Malonyl-[acyl-carrier protein]. Malonyl-CoA + Acyl-carrier protein <=> CoA + Malonyl-[acyl-carrier protein] (R01626, EC 2.3.1.39). Catalysed by [acyl-carrier-protein] S-malonyltransferase: IMCC21906_02158.
3) From the substrate of step 1: Acetyl-CoA => Acetyl-[acyl-carrier protein]. Reaction R01624. No gene is listed for this step.
4) Acetyl-[acyl-carrier protein] + Malonyl-[acyl-carrier protein] => Acetoacetyl-[acp]. Reaction R04355 (IMCC21906_00948, IMCC21906_02155), as in step 1 of module M00083.
Alternative to steps 3-4: Acetyl-CoA + Malonyl-[acyl-carrier protein] => Acetoacetyl-[acp]. Acetyl-CoA + Malonyl-[acyl-carrier protein] <=> Acetoacetyl-[acp] + CoA + CO2 (R10707, EC 2.3.1.180). Catalysed by 3-oxoacyl-[acyl-carrier-protein] synthase III: IMCC21906_00588; acetoacetyl-[acyl-carrier protein] synthase: IMCC21906_02532.

[Further reactions]
Hexadecanoic acid => Palmitoyl-CoA. ATP + Hexadecanoic acid + CoA <=> AMP + Palmitoyl-CoA + Diphosphate (R01280, EC 6.2.1.3). Catalysed by long-chain-fatty-acid---CoA ligase: IMCC21906_01931, IMCC21906_00993, IMCC21906_03185.
Acyl-[acyl-carrier protein] + Malonyl-[acyl-carrier protein] => 3-Oxoacyl-[acyl-carrier protein]. Acyl-[acyl-carrier protein] + Malonyl-[acyl-carrier protein] <=> 3-Oxoacyl-[acyl-carrier protein] + CO2 + Acyl-carrier protein (R02768, EC 2.3.1.179, 2.3.1.41). Catalysed by 3-oxoacyl-[acyl-carrier-protein] synthase I: IMCC21906_00948; 3-oxoacyl-[acyl-carrier-protein] synthase II: IMCC21906_02155.
3-Oxoacyl-[acyl-carrier protein] <=> (3R)-3-Hydroxyacyl-[acyl-carrier protein]. (3R)-3-Hydroxyacyl-[acyl-carrier protein] + NADP+ <=> 3-Oxoacyl-[acyl-carrier protein] + NADPH + H+ (R02767, EC 1.1.1.100). Catalysed by 3-oxoacyl-[acyl-carrier protein] reductase: IMCC21906_01559, IMCC21906_02345, IMCC21906_02157, IMCC21906_00984.
(3R)-3-Hydroxyacyl-[acyl-carrier protein] <=> trans-2,3-Dehydroacyl-[acyl-carrier protein]. (3R)-3-Hydroxyacyl-[acyl-carrier protein] <=> trans-2,3-Dehydroacyl-[acyl-carrier protein] + H2O (R10208, EC 4.2.1.59). Catalysed by 3-hydroxyacyl-[acyl-carrier protein] dehydratase / trans-2-decenoyl-[acyl-carrier protein] isomerase: IMCC21906_00949; 3-hydroxyacyl-[acyl-carrier-protein] dehydratase: IMCC21906_02632.
trans-2,3-Dehydroacyl-[acyl-carrier protein] <=> Acyl-[acyl-carrier protein]. Acyl-[acyl-carrier protein] + NAD+ <=> trans-2,3-Dehydroacyl-[acyl-carrier protein] + NADH + H+ (R01403, EC 1.3.1.9). Catalysed by enoyl-[acyl-carrier protein] reductase / trans-2-enoyl-CoA reductase (NAD+): IMCC21906_01538.
Hexadecanoyl-[acp] + Malonyl-[acyl-carrier protein] => 3-Oxostearoyl-[acp]. Hexadecanoyl-[acp] + Malonyl-[acyl-carrier protein] <=> 3-Oxostearoyl-[acp] + Acyl-carrier protein + CO2 (R07762, EC 2.3.1.179, 2.3.1.41). Catalysed by 3-oxoacyl-[acyl-carrier-protein] synthase I: IMCC21906_00948; 3-oxoacyl-[acyl-carrier-protein] synthase II: IMCC21906_02155.
3-Oxostearoyl-[acp] <=> (3R)-3-Hydroxyoctadecanoyl-[acyl-carrier protein]. 3-Oxostearoyl-[acp] + NADPH + H+ <=> (3R)-3-Hydroxyoctadecanoyl-[acyl-carrier protein] + NADP+ (R07763, EC 1.1.1.100). Catalysed by 3-oxoacyl-[acyl-carrier protein] reductase: IMCC21906_01559, IMCC21906_02345, IMCC21906_02157, IMCC21906_00984.
(3R)-3-Hydroxyoctadecanoyl-[acyl-carrier protein] <=> (2E)-Octadecenoyl-[acp]. (3R)-3-Hydroxyoctadecanoyl-[acyl-carrier protein] <=> (2E)-Octadecenoyl-[acp] + H2O (R07764, EC 2.3.1.-, 4.2.1.-). Catalysed by 3-hydroxyacyl-[acyl-carrier-protein] dehydratase: IMCC21906_02632.
trans-Dec-2-enoyl-[acp] <=> cis-Dec-3-enoyl-[acp] (R07639, EC 5.3.3.14). Catalysed by 3-hydroxyacyl-[acyl-carrier protein] dehydratase / trans-2-decenoyl-[acyl-carrier protein] isomerase: IMCC21906_00949.
Long-chain fatty acid => Long-chain acyl-CoA. ATP + Long-chain fatty acid + CoA <=> AMP + Diphosphate + Long-chain acyl-CoA (R00390, EC 6.2.1.3). Catalysed by long-chain-fatty-acid---CoA ligase: IMCC21906_01931, IMCC21906_00993, IMCC21906_03185.

[Compounds on the reference map, across all species]
Acetyl-CoA; Malonyl-CoA; Palmitoyl-CoA; Acyl-[acyl-carrier protein]; Acyl-carrier protein; Hexadecanoic acid; Malonate; Long-chain fatty acid; 3-Oxoacyl-[acyl-carrier protein]; trans-2,3-Dehydroacyl-[acyl-carrier protein]; (9Z)-Octadecenoic acid; Oleoyl-[acyl-carrier protein]; Malonyl-[acyl-carrier protein]; (3R)-3-Hydroxyacyl-[acyl-carrier protein]; Octadecanoic acid; Decanoic acid; Dodecanoic acid; Long-chain acyl-CoA; Acetyl-[acyl-carrier protein]; Octadecanoyl-[acyl-carrier protein]; cis-Dec-3-enoyl-[acp]; But-2-enoyl-[acyl-carrier protein]; (3R)-3-Hydroxybutanoyl-[acyl-carrier protein]; (3R)-3-Hydroxydecanoyl-[acyl-carrier protein]; (3R)-3-Hydroxyoctanoyl-[acyl-carrier protein]; (3R)-3-Hydroxypalmitoyl-[acyl-carrier protein]; (3R)-3-Hydroxytetradecanoyl-[acyl-carrier protein]; Dodecanoyl-[acyl-carrier protein]; Acetoacetyl-[acp]; Butyryl-[acp]; 3-Oxohexanoyl-[acp]; (3R)-3-Hydroxyhexanoyl-[acyl-carrier protein]; trans-Hex-2-enoyl-[acp]; Hexanoyl-[acp]; 3-Oxooctanoyl-[acp]; trans-Oct-2-enoyl-[acp]; Octanoyl-[acp]; 3-Oxodecanoyl-[acp]; trans-Dec-2-enoyl-[acp]; Decanoyl-[acp]; 3-Oxododecanoyl-[acp]; (3R)-3-Hydroxydodecanoyl-[acyl-carrier protein]; trans-Dodec-2-enoyl-[acp]; 3-Oxotetradecanoyl-[acp]; trans-Tetradec-2-enoyl-[acp]; Tetradecanoyl-[acp]; 3-Oxohexadecanoyl-[acp]; trans-Hexadec-2-enoyl-[acp]; Hexadecanoyl-[acp]; Octanoic acid; Tetradecanoic acid; (9Z)-Hexadecenoic acid; 3-Oxostearoyl-[acp]; (3R)-3-Hydroxyoctadecanoyl-[acyl-carrier protein]; (2E)-Octadecenoyl-[acp]; Hexadecenoyl-[acyl-carrier protein]; Long-chain acyl-[acyl-carrier protein]; n-7 Unsaturated acyl-[acyl-carrier protein]

[Modules complete in this genome]
beta-Oxidation, acyl-CoA synthesis (M00086)
Fatty acid biosynthesis, initiation (M00082)
Fatty acid biosynthesis, elongation (M00083)

[Related pathways]
Citrate cycle (TCA cycle); Fatty acid degradation; Mycolic acid biosynthesis; beta-Alanine metabolism; Glycerolipid metabolism; Glycerophospholipid metabolism; Pyruvate metabolism; Lipoic acid metabolism
